Organism: Longimicrobium terrae. Proteins placed by automatic annotation (unreviewed entries).

Sub-pathway: UDP from UMP (UMPK route)
Step 1 of 1: UMP kinase (EC 2.7.4.22). Genes: pyrH (HNQ61_001788, A0A841GMZ3)
  UMP + ATP = UDP + ADP [RHEA:24400]

Sub-pathway: CTP from UDP
Step 2 of 2: CTP synthase (glutamine hydrolyzing) (EC 6.3.4.2). Genes: pyrG (HNQ61_004588, A0A841H4Q3)
  UTP + L-glutamine + ATP + H2O = CTP + L-glutamate + ADP + phosphate + 2 H(+) [RHEA:26426]
  UTP + NH4(+) + ATP = CTP + ADP + phosphate + 2 H(+) [RHEA:16597]
  L-glutamine + H2O = L-glutamate + NH4(+) [RHEA:15889]

Pathway: CTP biosynthesis via de novo pathway (pyrimidine metabolism) in Longimicrobium terrae.
